Organism: Triticum dicoccoides
Source: MapMan bin assignment (PLAZA 5.0)

Genes assigned to this bin (2):
- LOC119317969 (50S ribosomal protein L29, chloroplastic-like)
- TRIDC6BG055920

MapMan bin: Protein biosynthesis > organelle machinery > plastidial ribosome > large ribosomal subunit proteome > component psRPL29
Identifier: 17.7.2.1.25
Parent bin: Protein biosynthesis > organelle machinery > plastidial ribosome > large ribosomal subunit proteome
